Hepatitis B - Mirounga angustirostris (Northern elephant seal)
KEGG pathway mano05161
Organism: Mirounga angustirostris (Northern elephant seal) (Eukaryotes > Animals > Mammals > Carnivora)
Derived from the reference map by orthology, which does not show that the pathway is active here.
Only part of this genome's gene assignments is listed here.
Class: Human Diseases > Infectious disease: viral

Interactions and regulation (reference wiring, genes placed by orthology):
- TGFB1/TGFB2/TGFB3 activates the complex of TGFBR1 + TGFBR2.
- TGFBR1 activates SMAD3 by phosphorylation.
- SMAD3 changes state to SMAD3.
- SMAD3 induces expression of CDKN1A.
- MAPK8/MAPK10/MAPK9 activates SMAD3 by phosphorylation.
- SMAD3 induces expression of MYC.
- NFKB1 inhibits NFKB1/RELA.
- NFKB1/RELA induces expression of BCL2.
- NFKB1/RELA dissociates from NFKBIA.
- FASLG activates FAS.
- FAS activates FADD.
- FADD activates the complex of CASP8 + CASP10.
- The complex of CASP8 + CASP10 activates BID and CASP3.
- PIK3CD group (PIK3CD, PIK3CA, PIK3CB, PIK3R2, PIK3R1, PIK3R3) indirectly activates AKT3/AKT2/AKT1 by phosphorylation.
- AKT3/AKT2/AKT1 activates CHUK/IKBKB/IKBKG by phosphorylation.
- AKT3/AKT2/AKT1 inhibits BAD by phosphorylation.
- CHUK/IKBKB/IKBKG activates NFKBIA.
- 123857869 [CASP12] activates CASP3.
- TP53 induces expression of BAX, FAS and CDKN1A.
- CDKN1A inhibits the complex of CCNE1/CCNE2 + CDK2 and the complex of CDK2 + CCNA1/CCNA2/123848879 [CCNA].
- The complex of CCNE1/CCNE2 + CDK2 activates RB1.
- RB1 dissociates from E2F1/E2F2.
- BCL2 inhibits BAX.
- APAF1 activates CASP9.
- APAF1 binds 123860422 [CYC].
- CASP9 activates CASP3.
- CCNE1/CCNE2 dissociates from RB1.
- JAK1 group (JAK1, JAK2, JAK3, TYK2) activates STAT1 group (STAT1, STAT2, STAT4, STAT5B, STAT6, 123854720 [STAT5A]) and STAT3 by phosphorylation.
- MAPK8/MAPK10/MAPK9 activates JUN and SMAD4.
- NFATC1 group (NFATC1, NFATC2, NFATC3, NFATC4) induces expression of TNF.
- Calcium cation activates PTK2B.
- PTK2B activates SRC.
- SRC activates GRB2.
- GRB2 activates SOS1/SOS2.
- SOS1/SOS2 activates HRAS/KRAS/NRAS.
- HRAS/KRAS/NRAS activates ARAF/BRAF/RAF1.
- ARAF/BRAF/RAF1 activates MAP2K1/MAP2K2 by phosphorylation.
- MAP2K1/MAP2K2 activates MAPK3/MAPK1 by phosphorylation.
- MAPK3/MAPK1 indirectly activates CREB1 group (CREB1, CREB3L2, CREB3L3, CREB3L4, CREB3, CREB3L1, ATF4, CREB5, ATF6B) by phosphorylation.
- PRKCB/PRKCG/123853847 [PRKCA] activates ARAF/BRAF/RAF1.
- NFKBIA dissociates from NFKB1/RELA.
- CREB1 group induces expression of CXCL8 and PCNA.
- TLR2 activates the complex of MYD88 + TIRAP.
- The complex of MYD88 + TIRAP activates the complex of IRAK1 + IRAK4.
- The complex of IRAK1 + IRAK4 activates TIRAP.
- NFKB1/RELA induces expression of TNF and IL6.
- IRAK4 activates TRAF6.
- TRAF6 activates TAB1.
- TLR3 activates TICAM1.
- TICAM1 activates TRAF3.
- TRAF3 activates TBK1.
- MAP3K7 activates CHUK/IKBKB/IKBKG, MAP2K1/MAP2K2, MAP2K3/MAP2K6 and MAP2K4/MAP2K7 by phosphorylation.
- CHUK/IKBKB/IKBKG phosphorylates NFKBIA.
- MAP2K3/MAP2K6 activates MAPK13 group (MAPK13, MAPK14, MAPK11, MAPK12) by phosphorylation.
- MAPK13 group activates MAPK8 group (MAPK8, MAPK10, MAPK9, JUN).
- MAP2K1/MAP2K2 activates MAPK13 group and MAPK8/MAPK10/MAPK9 by phosphorylation.
- MAPK8/MAPK10/MAPK9 activates SRC.
- MAPK8/MAPK10/MAPK9 activates MAPK8 group by phosphorylation.
- IFNAR1 indirectly activates the complex of STAT1 + STAT2 by phosphorylation.
- The complex of STAT1 + STAT2 induces expression of MYD88.
- RIGI activates MAVS.
- MAVS activates TRAF3.
- IFIH1 activates MAVS.
- TBK1 activates IRF3 by phosphorylation.
- IRF3 induces expression of IFNB1.

Genes:
- PIK3CD (123860097): phosphatidylinositol-4,5-bisphosphate 3-kinase catalytic subunit alpha/beta/delta [K00922; EC 2.7.1.153]
- PIK3CA (123863609): phosphatidylinositol-4,5-bisphosphate 3-kinase catalytic subunit alpha/beta/delta [K00922; EC 2.7.1.153]
- PIK3CB (123863778): phosphatidylinositol-4,5-bisphosphate 3-kinase catalytic subunit alpha/beta/delta [K00922; EC 2.7.1.153]
- APAF1 (123843398): apoptotic protease-activating factor [K02084]
- BAD (123857011): Bcl-2-antagonist of cell death [K02158]
- BAX (123855844): apoptosis regulator BAX [K02159]
- BCL2 (123852534): apoptosis regulator Bcl-2 [K02161]
- CASP3 (123847841): caspase 3 [K02187; EC 3.4.22.56]
- CDK2 (123843652): cyclin-dependent kinase 2 [K02206; EC 2.7.11.22]
- FADD (123856859): FAS-associated death domain protein [K02373]
- NFKB1 (123848357): nuclear factor NF-kappa-B p105 subunit [K02580]
- PIK3R2 (123833933): phosphoinositide-3-kinase regulatory subunit alpha/beta/delta [K02649]
- PIK3R1 (123858722): phosphoinositide-3-kinase regulatory subunit alpha/beta/delta [K02649]
- PIK3R3 (123859654): phosphoinositide-3-kinase regulatory subunit alpha/beta/delta [K02649]
- 123853847: classical protein kinase C alpha type [K02677; EC 2.7.11.13]
- HRAS (123856809): GTPase HRas [K02833]
- SOS1 (123851004): son of sevenless [K03099]
- SOS2 (123861572): son of sevenless [K03099]
- TNF (123836918): tumor necrosis factor superfamily, member 2 [K03156]
- TRAF3 (123861941): TNF receptor-associated factor 3 [K03174]
- TRAF6 (123857227): TNF receptor-associated factor 6 [K03175; EC 2.3.2.27]
- GRB2 (123853774): growth factor receptor-bound protein 2 [K04364]
- BRAF (123835238): B-Raf proto-oncogene serine/threonine-protein kinase [K04365; EC 2.7.11.1]
- RAF1 (123833543): RAF proto-oncogene serine/threonine-protein kinase [K04366; EC 2.7.11.1]
- MAP2K1 (123861074): mitogen-activated protein kinase kinase 1 [K04368; EC 2.7.12.2]
- MAP2K2 (123834235): mitogen-activated protein kinase kinase 2 [K04369; EC 2.7.12.2]
- MAPK3 (123844599): mitogen-activated protein kinase 1/3 [K04371; EC 2.7.11.24]
- MAPK1 (123852845): mitogen-activated protein kinase 1/3 [K04371; EC 2.7.11.24]
- ATF4 (123843233): cyclic AMP-dependent transcription factor ATF-4 [K04374]
- ELK1 (123846061): ETS domain-containing protein Elk-1 [K04375]
- MYC (123858719): Myc proto-oncogene protein [K04377]
- FOS (123861800): proto-oncogene protein c-fos [K04379]
- TGFBR2 (123863886): TGF-beta receptor type-2 [K04388; EC 2.7.11.30]
- FASLG (123845410): tumor necrosis factor ligand superfamily member 6 [K04389]
- FAS (123846379): tumor necrosis factor receptor superfamily member 6 [K04390]
- CASP8 (123838954): caspase 8 [K04398; EC 3.4.22.61]
- CASP9 (123860046): caspase 9 [K04399; EC 3.4.22.62]
- CASP10 (123838956): caspase 10 [K04400; EC 3.4.22.63]
- TAB1 (123843238): TAK1-binding protein 1 [K04403]
- TAB2 (123836720): TAK1-binding protein 2 [K04404]
- MAP3K7 (123837945): mitogen-activated protein kinase kinase kinase 7 [K04427; EC 2.7.11.25]
- MAP2K4 (123854509): mitogen-activated protein kinase kinase 4 [K04430; EC 2.7.12.2]
- MAP2K7 (123834149): mitogen-activated protein kinase kinase 7 [K04431; EC 2.7.12.2]
- MAP2K3 (123854434): mitogen-activated protein kinase kinase 3 [K04432; EC 2.7.12.2]
- MAP2K6 (123853826): mitogen-activated protein kinase kinase 6 [K04433; EC 2.7.12.2]
- MAPK8 (123846619): mitogen-activated protein kinase 8/9/10 (c-Jun N-terminal kinase) [K04440; EC 2.7.11.24]
- MAPK10 (123848431): mitogen-activated protein kinase 8/9/10 (c-Jun N-terminal kinase) [K04440; EC 2.7.11.24]
- MAPK9 (123855200): mitogen-activated protein kinase 8/9/10 (c-Jun N-terminal kinase) [K04440; EC 2.7.11.24]
- MAPK13 (123836936): p38 MAP kinase [K04441; EC 2.7.11.24]
- MAPK14 (123837680): p38 MAP kinase [K04441; EC 2.7.11.24]
- MAPK11 (123843118): p38 MAP kinase [K04441; EC 2.7.11.24]
- MAPK12 (123843119): p38 MAP kinase [K04441; EC 2.7.11.24]
- NFATC1 (123852484): nuclear factor of activated T-cells, cytoplasmic 1 [K04446]
- JAK2 (123849510): Janus kinase 2 [K04447; EC 2.7.10.2]
- JUN (123859556): transcription factor AP-1 [K04448]
- TP53 (123854560): tumor protein p53 [K04451]
- AKT3 (123846295): RAC serine/threonine-protein kinase [K04456; EC 2.7.11.1]
- AKT2 (123855664): RAC serine/threonine-protein kinase [K04456; EC 2.7.11.1]
- AKT1 (123861962): RAC serine/threonine-protein kinase [K04456; EC 2.7.11.1]
- CHUK (123846760): inhibitor of nuclear factor kappa-B kinase subunit alpha [K04467; EC 2.7.11.10]
- CREBBP (123840670): E1A/CREB-binding protein [K04498; EC 2.3.1.48]
- EP300 (123843217): E1A/CREB-binding protein [K04498; EC 2.3.1.48]
- SMAD4 (123852589): mothers against decapentaplegic homolog 4 [K04501]
- TGFBR1 (123849829): TGF-beta receptor type-1 [K04674; EC 2.7.11.30]
- STAT3 (123854719): signal transducer and activator of transcription 3 [K04692]
- BID (123841914): BH3 interacting domain death agonist [K04726]
- MYD88 (123863944): myeloid differentiation primary response protein MyD88 [K04729]
- IRAK1 (123850881): interleukin-1 receptor-associated kinase 1 [K04730; EC 2.7.11.1]
- IRAK4 (123843830): interleukin-1 receptor-associated kinase 4 [K04733; EC 2.7.11.1]
- NFKBIA (123861526): NF-kappa-B inhibitor alpha [K04734]
- RELA (123856953): transcription factor p65 [K04735]
- 123857869: caspase 12 [K04741; EC 3.4.22.-]
- PCNA (123851579): proliferating cell nuclear antigen [K04802]
- IFNAR1 (123863223): interferon receptor 1 [K05130]
- TLR3 (123847859): toll-like receptor 3 [K05401]
- TIRAP (123857668): toll-interleukin 1 receptor (TIR) domain-containing adaptor protein [K05403]
- IL6 (123836050): interleukin 6 [K05405]
- TBK1 (123843552): TANK-binding kinase 1 [K05410; EC 2.7.11.10]
- IRF3 (123855873): interferon regulatory factor 3 [K05411]
- IFNB1 (123849355): interferon beta [K05415]
- SRC (123851763): tyrosine-protein kinase Src [K05704; EC 2.7.10.2]
- TICAM1 (123834212): toll-like receptor adapter molecule 1 [K05842]
- CREB1 (123838912): cyclic AMP-responsive element-binding protein 1 [K05870]
- PTK2B (123848049): focal adhesion kinase 2 [K05871; EC 2.7.10.2]
- HSPG2 (123859992): basement membrane-specific heparan sulfate proteoglycan core protein [K06255]
- RB1 (123839719): retinoblastoma-associated protein [K06618]
- CDKN1A (123837689): cyclin-dependent kinase inhibitor 1A [K06625]
- CCNE1 (123855503): G1/S-specific cyclin-E1 [K06626]
- CCNE2 (123858881): G1/S-specific cyclin-E1 [K06626]
- CCNA1 (123839198): cyclin-A [K06627]
- CCNA2 (123848272): cyclin-A [K06627]
- 123848879: cyclin-A [K06627]
- IKBKB (123847978): inhibitor of nuclear factor kappa-B kinase subunit beta [K07209; EC 2.7.11.10]
- IKBKG (123851030): inhibitor of nuclear factor kappa-B kinase subunit gamma [K07210]
- KRAS (123840607): GTPase KRas [K07827]
- NRAS (123859231): GTPase NRas [K07828]
- 123860422: cytochrome c-like [K08738]
- ARAF (123846017): A-Raf proto-oncogene serine/threonine-protein kinase [K08845; EC 2.7.11.1]
- CREB5 (123835448): cyclic AMP-responsive element-binding protein 5 [K09047]
- CREB3L2 (123835261): cyclic AMP-responsive element-binding protein 3 [K09048]
- CREB3L3 (123841578): cyclic AMP-responsive element-binding protein 3 [K09048]
- CREB3L4 (123845724): cyclic AMP-responsive element-binding protein 3 [K09048]
- CREB3 (123849771): cyclic AMP-responsive element-binding protein 3 [K09048]
- CREB3L1 (123857190): cyclic AMP-responsive element-binding protein 3 [K09048]
- ATF6B (123837591): cyclic AMP-dependent transcription factor ATF-6 beta [K09049]
- E2F2 (123859973): transcription factor E2F2 [K09389]
- CXCL8 (123847611): interleukin 8 [K10030]
- DDB2 (123857172): DNA damage-binding protein 2 [K10140]
- TLR2 (123848157): toll-like receptor 2 [K10159]
- DDB1 (123857098): DNA damage-binding protein 1 [K10610]
- JAK1 (123859527): Janus kinase 1 [K11217; EC 2.7.10.2]
- JAK3 (123833942): Janus kinase 3 [K11218; EC 2.7.10.2]
- TYK2 (123834094): non-receptor tyrosine-protein kinase TYK2 [K11219; EC 2.7.10.2]
- STAT1 (123839005): signal transducer and activator of transcription 1 [K11220]
- STAT2 (123843626): signal transducer and activator of transcription 2 [K11221]
- STAT4 (123839003): signal transducer and activator of transcription 4 [K11222]
- 123854720: signal transducer and activator of transcription 5A [K11223]
- STAT5B (123854721): signal transducer and activator of transcription 5B [K11224]
- STAT6 (123843607): signal transducer and activator of transcription 6 [K11225]
- DDX3X (123845731): ATP-dependent RNA helicase DDX3X [K11594; EC 5.6.2.7]
- RIGI (123849704): ATP-dependent RNA helicase DDX58 [K12646; EC 5.6.2.6]
- IFIH1 (123839354): interferon-induced helicase C domain-containing protein 1 [K12647; EC 5.6.2.6]
- MAVS (123851592): mitochondrial antiviral-signaling protein [K12648]
- TGFB1 (123855690): transforming growth factor beta-1 [K13375]
- TGFB2 (123845938): transforming growth factor beta-2 [K13376]
- TGFB3 (123861808): transforming growth factor beta-3 [K13377]
- SLC10A1 (123861734): solute carrier family 10 (sodium/bile acid cotransporter), member 1 [K14341]
- 123838555: voltage-dependent anion channel protein 3 [K15041]
- VDAC3 (123847984): voltage-dependent anion channel protein 3 [K15041]
- 123837026: 14-3-3 protein beta/theta/zeta [K16197]
- YWHAQ (123850811): 14-3-3 protein beta/theta/zeta [K16197]
- YWHAB (123851816): 14-3-3 protein beta/theta/zeta [K16197]
- YWHAZ (123858835): 14-3-3 protein beta/theta/zeta [K16197]
- NFATC2 (123852123): nuclear factor of activated T-cells, cytoplasmic 2 [K17332]
- NFATC3 (123855331): nuclear factor of activated T-cells, cytoplasmic 3 [K17333]
- NFATC4 (123861483): nuclear factor of activated T-cells, cytoplasmic 4 [K17334]
- E2F1 (123852098): transcription factor E2F1 [K17454]
- PRKCB (123844559): classical protein kinase C beta type [K19662; EC 2.7.11.13]
- PRKCG (123855104): classical protein kinase C gamma type [K19663; EC 2.7.11.13]
- SMAD3 (123861066): mothers against decapentaplegic homolog 3 [K23605]
